One subsystem of AGORA2 Citrobacter portucalensis P10159, a genome-scale metabolic model of Citrobacter portucalensis P10159, version 2.01: 10 reactions and 10 genes.

- 5-amino-1-(5-phospho-D-ribosyl)imidazole-4-carboxylate + H+ => 5-amino-1-(5-phospho-D-ribosyl)imidazole + CO2 in the cytosol. 5aizc decarboxylase (EC 4.1.1.21), encoded by (Citrobacter_portucalensis_P10159__.RAST.CDS.1577 and Citrobacter_portucalensis_P10159__.RAST.CDS.1576) or Citrobacter_portucalensis_P10159__.RAST.CDS.1577 or Citrobacter_portucalensis_P10159__.RAST.CDS.1576.
- Adenosine + H2O + H+ => Inosine + Ammonium in the cytosol. Adenosine Deaminase (EC 3.5.4.4), encoded by Citrobacter_portucalensis_P10159__.RAST.CDS.536.
- Inosine + phosphate <=> Hypoxanthine + alpha-D-Ribose 1-phosphate in the cytosol. Purine-Nucleoside Phosphorylase (Inosine) (EC 2.4.2.1, 2.4.2.15), encoded by Citrobacter_portucalensis_P10159__.RAST.CDS.989 or Citrobacter_portucalensis_P10159__.RAST.CDS.4292.
- Deoxyinosine + phosphate <=> 2-Deoxy-D-ribose 1-phosphate + Hypoxanthine in the cytosol. Purine-Nucleoside Phosphorylase (Deoxyinosine) (EC 2.4.2.1, 2.4.2.4), encoded by Citrobacter_portucalensis_P10159__.RAST.CDS.989 or Citrobacter_portucalensis_P10159__.RAST.CDS.4292.
- 2-deoxyadenosine + phosphate <=> 2-Deoxy-D-ribose 1-phosphate + Adenine in the cytosol. Purine-Nucleoside Phosphorylase (Deoxyadenosine) (EC 2.4.2.1), encoded by Citrobacter_portucalensis_P10159__.RAST.CDS.989 or Citrobacter_portucalensis_P10159__.RAST.CDS.4292.
- Deoxyguanosine + phosphate <=> 2-Deoxy-D-ribose 1-phosphate + Guanine in the cytosol. Purine-Nucleoside Phosphorylase (Deoxyguanosine) (EC 2.4.2.1, 2.4.2.4), encoded by Citrobacter_portucalensis_P10159__.RAST.CDS.989 or Citrobacter_portucalensis_P10159__.RAST.CDS.4292.
- Guanosine + phosphate <=> Guanine + alpha-D-Ribose 1-phosphate in the cytosol. Purine-Nucleoside Phosphorylase (Guanosine) (EC 2.4.2.1, 2.4.2.15), encoded by Citrobacter_portucalensis_P10159__.RAST.CDS.989 or Citrobacter_portucalensis_P10159__.RAST.CDS.4292.
- Adenosine + H2O => Adenine + D-ribose in the cytosol. adenosine hydrolase (EC 3.2.2.8), encoded by Citrobacter_portucalensis_P10159__.RAST.CDS.2033.
- H2O + IMP => Inosine + phosphate in the cytosol. 5-Nucleotidase (IMP) (EC 3.1.3.5, 3.1.3.99), encoded by Citrobacter_portucalensis_P10159__.RAST.CDS.3006 or Citrobacter_portucalensis_P10159__.RAST.CDS.1609.
- Diphosphate + Xanthosine 5-phosphate <=> 5-Phospho-alpha-D-ribose 1-diphosphate + Xanthine in the cytosol. Xanthine phosphoribosyltransferase, reversible (EC 2.4.2.22, 2.4.2.8), encoded by Citrobacter_portucalensis_P10159__.RAST.CDS.1925 or Citrobacter_portucalensis_P10159__.RAST.CDS.1818.

Subsystem: Purine catabolism